Organism: Daucus carota
Source: MapMan bin assignment (PLAZA 5.0)

Genes assigned to this bin (3):
- DCAR_003055
- DCAR_011251
- DCAR_015062

MapMan bin: Protein biosynthesis > ribosome biogenesis > large ribosomal subunit (LSU) > LSU proteome > component RPL37
Identifier: 17.1.2.1.39
Parent bin: Protein biosynthesis > ribosome biogenesis > large ribosomal subunit (LSU) > LSU proteome
